One subsystem of EMBL GEMs Microtetraspora glauca NBRC 14761, a genome-scale metabolic model of Microtetraspora glauca NBRC 14761: 5 reactions and 1 gene.
The model file names no subsystems; reactions are grouped by the subsystem or pathway that their identifiers have in BiGG, VMH, KEGG or MetaCyc, so a group may be only a fragment of its pathway.

reaction | equation | compartment | EC | gene rule | PMID
3  nucleotidase  3  AMP | H2O + 3'-AMP -> Adenosine + Phosphate | cytosol | 3.1.3.6 | WP_061253628.1 | -
3  nucleotidase  3  UMP | H2O + 3'-UMP -> Phosphate + Uridine | cytosol | 3.1.3.6 | WP_061253628.1 | -
3  nucleotidase  3  cMP | H2O + 3'-cmp -> Cytidine + Phosphate | cytosol | 3.1.3.6 | WP_061253628.1 | -
3  nucleotidase  guanosine 3  phosphate | H2O + 3'-GMP -> Guanosine + Phosphate | cytosol | 3.1.3.6 | WP_061253628.1 | -
Uricase | 2 H2O + O2 + Urate -> Allantoin + CO2 + Hydrogen peroxide | cytosol | 1.7.3.3 | - | -

Subsystem: Nucleotides and nucleic acids